Organism: Peptoniphilus asaccharolyticus DSM 20463. Proteins placed by automatic annotation (unreviewed entries).

Sub-pathway: IMP from hypoxanthine
Step 1 of 1: hypoxanthine phosphoribosyltransferase (EC 2.4.2.8). Genes: SAMN00017477_0329 (A0A1W1UJF1)
  IMP + diphosphate = hypoxanthine + 5-phospho-alpha-D-ribose 1-diphosphate [RHEA:17973]
  GMP + diphosphate = guanine + 5-phospho-alpha-D-ribose 1-diphosphate [RHEA:25424]
Step 1 of 1: hypoxanthine phosphoribosyltransferase (EC 2.4.2.8). Genes: SAMN00017477_1089 (A0A1W1V2U0)
  GMP + diphosphate = guanine + 5-phospho-alpha-D-ribose 1-diphosphate [RHEA:25424]
  IMP + diphosphate = hypoxanthine + 5-phospho-alpha-D-ribose 1-diphosphate [RHEA:17973]

Pathway: IMP biosynthesis via salvage pathway (purine metabolism) in Peptoniphilus asaccharolyticus DSM 20463.
